A KEGG organism pathway
Organism: Flagellimonas aurea (Prokaryotes > Bacteria > Bacteroidota > Flagellimonas)
Genes are placed on KEGG's reference pathway by orthology. The organism may not use every step.
Only part of this genome's gene assignments is listed here.

## Reactions
* Glycerol => sn-Glycerol 3-phosphate. ATP + Glycerol <=> ADP + sn-Glycerol 3-phosphate (R00847, EC 2.7.1.30). Catalysed by glycerol kinase: glpK (ABWH94_05875).
* 1,2-Diacyl-sn-glycerol => Phosphatidate. ATP + 1,2-Diacyl-sn-glycerol <=> ADP + Phosphatidate (R02240, EC 2.7.1.107). Catalysed by diacylglycerol kinase (ATP): ABWH94_12355.

The pathway described above: Glycerolipid metabolism - Flagellimonas aurea
KEGG pathway faw00561
Class: Metabolism > Lipid metabolism
